# RNA processing > RNA homeostasis > mRNA deadenylation-dependent decay > mRNA decay factor (PAT1)

Organism: Spirodela polyrhiza
Source: MapMan bin assignment (MapMan store resource 545)

Genes assigned to this bin (2):
- spipo13g0048000
- spipo32g0004500

Identifier: 16.4.3.5
Parent bin: RNA processing > RNA homeostasis > mRNA deadenylation-dependent decay
